DNA replication in Desulfuromusa kysingii

Class: Genetic information processing. Proteins placed by automatic annotation (unreviewed entries).

Member: ribonucleoside-diphosphate reductase (EC 1.17.4.1). Genes: SAMN05660420_00419 (A0A1H3W199), SAMN05660420_00420 (A0A1H3W1M1), SAMN05660420_01412 (A0A1H3YWQ1)
  a 2'-deoxyribonucleoside 5'-diphosphate + [thioredoxin]-disulfide + H2O = a ribonucleoside 5'-diphosphate + [thioredoxin]-dithiol [RHEA:23252]
